RNA biosynthesis > RNA polymerase II-dependent transcription > transcription elongation > PAF1C transcription initiation and elongation complex
Spirodela polyrhiza, MapMan bin assignment (PLAZA 5.0)

Identifier: 15.3.5.1
Parent bin: RNA biosynthesis > RNA polymerase II-dependent transcription > transcription elongation
Child terms with annotated genes: RNA biosynthesis > RNA polymerase II-dependent transcription > transcription elongation > PAF1C transcription initiation and elongation complex > component ELF7/PAF1 (1); RNA biosynthesis > RNA polymerase II-dependent transcription > transcription elongation > PAF1C transcription initiation and elongation complex > component VIP4/LEO1 (1); RNA biosynthesis > RNA polymerase II-dependent transcription > transcription elongation > PAF1C transcription initiation and elongation complex > component VIP5/RTF1 (1); RNA biosynthesis > RNA polymerase II-dependent transcription > transcription elongation > PAF1C transcription initiation and elongation complex > component VIP6/CTR9 (1); RNA biosynthesis > RNA polymerase II-dependent transcription > transcription elongation > PAF1C transcription initiation and elongation complex > component CDC73/PHP (1); RNA biosynthesis > RNA polymerase II-dependent transcription > transcription elongation > PAF1C transcription initiation and elongation complex > component VIP3/SKI8 (1)

RNA biosynthesis > RNA polymerase II-dependent transcription > transcription elongation > PAF1C transcription initiation and elongation complex > component ELF7/PAF1 (1):
Spipo4G0047700

RNA biosynthesis > RNA polymerase II-dependent transcription > transcription elongation > PAF1C transcription initiation and elongation complex > component VIP4/LEO1 (1):
Spipo2G0086800

RNA biosynthesis > RNA polymerase II-dependent transcription > transcription elongation > PAF1C transcription initiation and elongation complex > component VIP5/RTF1 (1):
Spipo8G0032500

RNA biosynthesis > RNA polymerase II-dependent transcription > transcription elongation > PAF1C transcription initiation and elongation complex > component VIP6/CTR9 (1):
- Spipo2G0066300

RNA biosynthesis > RNA polymerase II-dependent transcription > transcription elongation > PAF1C transcription initiation and elongation complex > component CDC73/PHP (1):
Spipo2G0015300

RNA biosynthesis > RNA polymerase II-dependent transcription > transcription elongation > PAF1C transcription initiation and elongation complex > component VIP3/SKI8 (1):
Spipo27G0013900
